Pathway: Lysine biosynthesis - Brevibacillus gelatini
KEGG pathway bgel00300
Organism: Brevibacillus gelatini (Prokaryotes > Bacteria > Bacilli > Brevibacillus)
Projected from a reference pathway through KEGG orthologs, so not all of it need apply to this organism.
Only part of this genome's gene assignments is listed here.
Class: Metabolism > Amino acid metabolism

Lysine biosynthesis, DAP aminotransferase pathway, aspartate => lysine (module M00527, complete in this genome):
1. L-Aspartate => 4-Phospho-L-aspartate. ATP + L-Aspartate <=> ADP + 4-Phospho-L-aspartate (R00480, EC 2.7.2.4). Catalysed by aspartate kinase: AAFJ72_17715.
2. 4-Phospho-L-aspartate => L-Aspartate 4-semialdehyde. L-Aspartate 4-semialdehyde + Orthophosphate + NADP+ <=> 4-Phospho-L-aspartate + NADPH + H+ (R02291, EC 1.2.1.11). Catalysed by aspartate-semialdehyde dehydrogenase: AAFJ72_12550.
3. L-Aspartate 4-semialdehyde => (2S,4S)-4-Hydroxy-2,3,4,5-tetrahydrodipicolinate. L-Aspartate 4-semialdehyde + Pyruvate <=> (2S,4S)-4-Hydroxy-2,3,4,5-tetrahydrodipicolinate + H2O (R10147, EC 4.3.3.7). Catalysed by 4-hydroxy-tetrahydrodipicolinate synthase: dapA (AAFJ72_12540).
4. (2S,4S)-4-Hydroxy-2,3,4,5-tetrahydrodipicolinate => 2,3,4,5-Tetrahydrodipicolinate. 2,3,4,5-Tetrahydrodipicolinate + NAD+ + H2O <=> (2S,4S)-4-Hydroxy-2,3,4,5-tetrahydrodipicolinate + NADH + H+ (R04198, EC 1.17.1.8). Catalysed by 4-hydroxy-tetrahydrodipicolinate reductase: dapB (AAFJ72_10230). Alternatively: 2,3,4,5-Tetrahydrodipicolinate + NADP+ + H2O <=> (2S,4S)-4-Hydroxy-2,3,4,5-tetrahydrodipicolinate + NADPH + H+ (R04199, EC 1.17.1.8). Catalysed by 4-hydroxy-tetrahydrodipicolinate reductase: dapB.
5. 2,3,4,5-Tetrahydrodipicolinate <=> LL-2,6-Diaminoheptanedioate. Reaction R07613.
6. LL-2,6-Diaminoheptanedioate <=> meso-2,6-Diaminoheptanedioate (R02735, EC 5.1.1.7). Catalysed by diaminopimelate epimerase: dapF (AAFJ72_15370).
7. meso-2,6-Diaminoheptanedioate => L-Lysine. Reaction R00451.

Lysine biosynthesis, succinyl-DAP pathway, aspartate => lysine (module M00016, partly present):
1. L-Aspartate => 4-Phospho-L-aspartate. Reaction R00480 (AAFJ72_17715), as in step 1 of module M00527.
2. 4-Phospho-L-aspartate => L-Aspartate 4-semialdehyde. Reaction R02291 (AAFJ72_12550), as in step 2 of module M00527.
3. L-Aspartate 4-semialdehyde => (2S,4S)-4-Hydroxy-2,3,4,5-tetrahydrodipicolinate. Reaction R10147 (dapA), as in step 3 of module M00527.
4. (2S,4S)-4-Hydroxy-2,3,4,5-tetrahydrodipicolinate => 2,3,4,5-Tetrahydrodipicolinate. Reaction R04198 (dapB), as in step 4 of module M00527. Alternatively: Reaction R04199 (dapB), as in step 4 of module M00527.
5. 2,3,4,5-Tetrahydrodipicolinate => N-Succinyl-2-L-amino-6-oxoheptanedioate. Reaction R04365.
6. N-Succinyl-2-L-amino-6-oxoheptanedioate <=> N-Succinyl-LL-2,6-diaminoheptanedioate. N-Succinyl-LL-2,6-diaminoheptanedioate + 2-Oxoglutarate <=> N-Succinyl-2-L-amino-6-oxoheptanedioate + L-Glutamate (R04475, EC 2.6.1.17). Catalysed by acetylornithine/N-succinyldiaminopimelate aminotransferase: AAFJ72_14375.
7. N-Succinyl-LL-2,6-diaminoheptanedioate => LL-2,6-Diaminoheptanedioate. N-Succinyl-LL-2,6-diaminoheptanedioate + H2O <=> Succinate + LL-2,6-Diaminoheptanedioate (R02734, EC 3.5.1.18). Catalysed by succinyl-diaminopimelate desuccinylase: pepV (AAFJ72_16325).
8. LL-2,6-Diaminoheptanedioate <=> meso-2,6-Diaminoheptanedioate. Reaction R02735 (dapF), as in step 6 of module M00527.
9. meso-2,6-Diaminoheptanedioate => L-Lysine. Reaction R00451.

Further reactions:
- 2-Oxoadipate <=> L-2-Aminoadipate. L-2-Aminoadipate + 2-Oxoglutarate <=> 2-Oxoadipate + L-Glutamate (R01939, EC 2.6.1.39). Catalysed by 2-aminoadipate transaminase: AAFJ72_15650.
- 2,3,4,5-Tetrahydrodipicolinate => N-Acetyl-L-2-amino-6-oxopimelate. 2,3,4,5-Tetrahydrodipicolinate + Acetyl-CoA + H2O <=> N-Acetyl-L-2-amino-6-oxopimelate + CoA (R04364, EC 2.3.1.89). Catalysed by tetrahydrodipicolinate N-acetyltransferase: dapD (AAFJ72_14380).
- UDP-N-acetylmuramoyl-L-alanyl-gamma-D-glutamyl-meso-2,6-diaminopimelate => UDP-N-acetylmuramoyl-L-alanyl-D-glutamyl-6-carboxy-L-lysyl-D-alanyl-D-alanine. ATP + UDP-N-acetylmuramoyl-L-alanyl-gamma-D-glutamyl-meso-2,6-diaminopimelate + D-Alanyl-D-alanine <=> ADP + Orthophosphate + UDP-N-acetylmuramoyl-L-alanyl-D-glutamyl-6-carboxy-L-lysyl-D-alanyl-D-alanine (R04617, EC 6.3.2.10). Catalysed by UDP-N-acetylmuramoyl-tripeptide--D-alanyl-D-alanine ligase: murF (AAFJ72_07890), murF (AAFJ72_08255).

Modules complete in this genome:
- Lysine biosynthesis, DAP aminotransferase pathway, aspartate => lysine (M00527)
